One subsystem of EMBL GEMs Plantibacter flavus 251, a genome-scale metabolic model of Plantibacter flavus 251: 10 reactions and 6 genes.
The model file names no subsystems; reactions are grouped by the subsystem or pathway that their identifiers have in BiGG, VMH, KEGG or MetaCyc, so a group may be only a fragment of its pathway.

1. Aldehyde dehydrogenase  propanal  NAD
   H2O + NAD+ + Propanal → 2 H+ + NADH + Propionate (n-C3:0)  (cytosol)
   Genes: WP_079002725.1

2. Aldehyde dehydrogenase  aminoacetaldehyde  NAD
   H2O + NAD+ + Aminoacetaldehyde → Glycine + H+ + NADH  (cytosol)
   Genes: WP_079002725.1

3. Aldehyde dehydrogenase  hexanal  NAD, EC 1.2.1.3, 1.2.1.36, 1.2.1.48
   H2O + NAD+ + Hexanal → 2 H+ + Hexanoate (n-C6:0) + NADH  (cytosol)
   Genes: WP_079002725.1

4. Arabinose reductase, EC 1.1.1.2, 1.1.1.21
   L-Arabinose + H+ + NADPH ⇌ NADP+ + L Arabinitol  (cytosol)
   Genes: WP_079001945.1

5. Beta glucosidase  cellobiose, EC 3.2.1.21, 3.2.1.74
   H2O + Cellobiose → 2 D-Glucose  (extracellular space)
   Genes: WP_079003098.1

6. Beta glucosidase  methyl alpha D glucoside, EC 3.2.1.21
   H2O + Alpha Methyl D glucoside → D-Glucose + Methanol  (extracellular space)
   Genes: WP_079003098.1

7. Beta glucosidase, EC 3.2.1.21
   H2O + Beta Methylglucoside → D-Glucose + Methanol  (extracellular space)
   Genes: WP_079003098.1

8. Gluconokinase, EC 2.7.1.12
   ATP + D Gluconate → 6-Phospho-D-gluconate + ADP + H+  (cytosol)

9. Alpha N arabinofuranosidase
   3 H2O + Alpha L Arabinan → 3 L-Arabinose  (extracellular space)
   Genes: WP_079002433.1 or WP_079003195.1

10. B phosphoglucomutase, EC 5.4.2.6
   Beta D glucose 6 phosphate ⇌ Beta D Glucose 1 phosphate  (cytosol)
   Genes: WP_071258626.1

Subsystem: Carbohydrates and related molecules